Coenzyme A biosynthesis in Massilia arenae

Class: Cofactor biosynthesis. Proteins placed by automatic annotation (unreviewed entries).

Sub-pathway: CoA from (R)-pantothenate
Step 1 of 5: pantothenate kinase (EC 2.7.1.33). Genes: coaX (FVD38_21015, A0A5C7FNR1)
  (R)-pantothenate + ATP = (R)-4'-phosphopantothenate + ADP + H(+) [RHEA:16373]
Step 3 of 5: phosphopantothenoylcysteine decarboxylase (EC 4.1.1.36); phosphopantothenate--cysteine ligase (CTP) (EC 6.3.2.5). Genes: coaBC (FVD38_19710, A0A5C7FRT4)
  N-[(R)-4-phosphopantothenoyl]-L-cysteine + H(+) = (R)-4'-phosphopantetheine + CO2 [RHEA:16793]
  (R)-4'-phosphopantothenate + L-cysteine + CTP = N-[(R)-4-phosphopantothenoyl]-L-cysteine + CMP + diphosphate + H(+) [RHEA:19397]
Step 4 of 5: pantetheine-phosphate adenylyltransferase (EC 2.7.7.3). Genes: coaD (FVD38_11665, A0A5C7G1N7)
  (R)-4'-phosphopantetheine + ATP + H(+) = 3'-dephospho-CoA + diphosphate [RHEA:19801]
Step 5 of 5: dephospho-CoA kinase (EC 2.7.1.24). Genes: coaE (FVD38_04685, A0A5C7G0R1)
  3'-dephospho-CoA + ATP = ADP + CoA + H(+) [RHEA:18245]
